Organism: Lepisosteus oculatus. Proteins placed by automatic annotation (unreviewed entries).

Sub-pathway: dUMP from dCTP (dUTP route)
Step 2 of 2: dUTP diphosphatase (EC 3.6.1.23). Genes: ENSLOCG00000013224.1 (W5N6N1)
  dUTP + H2O = dUMP + diphosphate + H(+) [RHEA:10248]

Pathway: dUMP biosynthesis (pyrimidine metabolism) in Lepisosteus oculatus.
